MapMan bin: Cell cycle organisation > DNA replication > maturation > DNA ligase (LIG1)
Species: Avicennia marina
Database: MapMan bin assignment (PLAZA 5.0)
Identifier: 13.2.4.3
Parent bin: Cell cycle organisation > DNA replication > maturation

Genes assigned to this bin (1):
- MSTRG.17761
